Pyruvate metabolism in Flavobacterium sp. S1
Subsystem of Flavobacterium_sp_S1_bc01_testmultiplegenomes (TheMEMOLab/SalmonMicrobialGenomeAtlas_SMGA), a genome-scale metabolic model of Flavobacterium sp. S1. It holds 7 reactions and 8 genes.
The model file names no subsystems; reactions are grouped by the subsystem or pathway that their identifiers have in BiGG, VMH, KEGG or MetaCyc, so a group may be only a fragment of its pathway.

1. acetyl CoA glyoxylate C acetyltransferase thioester hydrolysing carboxymethyl forming (R_rxn00330), EC 2.3.3.9, 4.1.3.2
   H2O + Acetyl-CoA + Glyoxylate → H+ + CoA + L-Malate  (cytosol)
   Genes: Flavobacterium_sp._S1_bc01__testmultiplegenomes.RAST.CDS.166 or Flavobacterium_sp._S1_bc01__testmultiplegenomes.RAST.CDS.1720

2. S Malate NADP plus oxidoreductaseoxaloacetate decarboxylating (R_rxn00161), EC 1.1.1.40
   NADP+ + L-Malate → Pyruvate + CO2 + NADPH  (cytosol)
   Genes: Flavobacterium_sp._S1_bc01__testmultiplegenomes.RAST.CDS.1932

3. ATP pyruvate water phosphotransferase (R_rxn00147), EC 2.7.9.2
   ATP + H2O + Pyruvate → 3 H+ + Phosphate + AMP + Phosphoenolpyruvate  (cytosol)
   Genes: Flavobacterium_sp._S1_bc01__testmultiplegenomes.RAST.CDS.1387

4. phosphate oxaloacetate carboxy lyase adding phosphatephosphoenolpyruvate forming (R_rxn00251), EC 4.1.1.31
   H+ + Phosphate + Oxaloacetate ⇌ H2O + CO2 + Phosphoenolpyruvate  (cytosol)
   Genes: Flavobacterium_sp._S1_bc01__testmultiplegenomes.RAST.CDS.3395

5. Lactate NAD plus oxidoreductase (R_rxn00500), EC 1.1.1.28
   NAD+ + D-Lactate ⇌ H+ + Pyruvate + NADH  (cytosol)
   Genes: Flavobacterium_sp._S1_bc01__testmultiplegenomes.RAST.CDS.651

6. S Malate acceptor oxidoreductase (R_rxn00935), EC 1.1.5.4
   H+ + FAD + L-Malate ⇌ Oxaloacetate + FADH2  (cytosol)
   Genes: Flavobacterium_sp._S1_bc01__testmultiplegenomes.RAST.CDS.2626

7. S lactaldehyde NAD plus oxidoreductase (R_rxn01053), EC 1.2.1.-, 1.2.1.21, 1.2.1.22
   H2O + NAD+ + L-Lactaldehyde ⇌ 2 H+ + NADH + L-Lactate  (cytosol)
   Genes: Flavobacterium_sp._S1_bc01__testmultiplegenomes.RAST.CDS.1610